EMBL GEMs Nocardiopsis gilva YIM 90087: Glycolysis / Gluconeogenesis
Organism: Nocardiopsis gilva YIM 90087
18 reactions and 27 genes.
The model file names no subsystems; reactions are grouped by the subsystem or pathway that their identifiers have in BiGG, VMH, KEGG or MetaCyc, so a group may be only a fragment of its pathway.

1. Enolase, EC 4.2.1.11
   D-Glycerate 2-phosphate <-> H2O + Phosphoenolpyruvate  (cytosol)
   Genes: WP_017619926.1

2. Pyruvate kinase, EC 2.7.1.40
   ADP + H+ + Phosphoenolpyruvate -> ATP + Pyruvate  (cytosol)
   Genes: WP_017616905.1 or WP_017618119.1

3. L-lactate dehydrogenase, EC 1.1.1.27
   L-Lactate + NAD+ <-> H+ + NADH + Pyruvate  (cytosol)
   Genes: WP_017616743.1

4. Phosphoenolpyruvate synthase, EC 2.7.9.2
   ATP + H2O + Pyruvate -> AMP + 2 H+ + Phosphoenolpyruvate + Phosphate  (cytosol)
   Genes: WP_017619824.1

5. Fructose-bisphosphate aldolase, EC 4.1.2.13
   D-Fructose 1,6-bisphosphate <-> Dihydroxyacetone phosphate + Glyceraldehyde 3-phosphate  (cytosol)
   Genes: WP_017619576.1

6. Triose-phosphate isomerase, EC 5.3.1.1
   Dihydroxyacetone phosphate <-> Glyceraldehyde 3-phosphate  (cytosol)
   Genes: WP_017618071.1 or WP_017618072.1

7. Fructose 6-phosphate aldolase, EC 4.1.2
   D-Fructose 6-phosphate <-> Dihydroxyacetone + Glyceraldehyde 3-phosphate  (cytosol)

8. Glyceraldehyde-3-phosphate dehydrogenase, EC 1.2.1.59
   Glyceraldehyde 3-phosphate + NAD+ + Phosphate <-> 3-Phospho-D-glyceroyl phosphate + H+ + NADH  (cytosol)
   Genes: WP_017618070.1

9. Phosphoglycerate kinase, EC 2.7.2.3
   3-Phospho-D-glycerate + ATP <-> 3-Phospho-D-glyceroyl phosphate + ADP  (cytosol)
   Genes: WP_017618071.1

10. Fructose-bisphosphatase, EC 3.1.3.11
   D-Fructose 1,6-bisphosphate + H2O -> D-Fructose 6-phosphate + Phosphate  (cytosol)
   Genes: WP_017617276.1 or WP_017619880.1

11. Glucose-6-phosphate isomerase, EC 5.3.1.9
   D-Glucose 6-phosphate <-> D-Fructose 6-phosphate  (cytosol)
   Genes: WP_017617837.1

12. Glycine-cleavage complex, EC 1.8.1.4
   NAD+ + Dihydrolipolprotein -> H+ + NADH + Lipoylprotein  (cytosol)
   Genes: WP_017617901.1 and WP_017618839.1

13. Hexokinase (D-glucose:ATP), EC 2.7.1.2
   ATP + D-Glucose -> ADP + D-Glucose 6-phosphate + H+  (cytosol)
   Genes: WP_017617089.1 or WP_017619054.1 or WP_017619056.1 or WP_017620227.1 or WP_017621309.1

14. PEPCK re, EC 4.1.1.32
   GTP + Oxaloacetate -> CO2 + GDP + Phosphoenolpyruvate  (cytosol)
   Genes: WP_017621408.1

15. Phosphoglycerate mutase, EC 5.4.2.12
   D-Glycerate 2-phosphate <-> 3-Phospho-D-glycerate  (cytosol)
   Genes: WP_017618005.1 or WP_017618164.1 or WP_017621908.1 or WP_026126311.1 or WP_033299873.1

16. 1,4-alpha-glucan branching enzyme (glycogen -> bglycogen), EC 2.4.1.18
   Glycogen -> Branching glycogen  (cytosol)

17. Glycogen debranching enzyme (bglycogen -> glycogen), EC 2.4.1.18
   Branching glycogen -> Glycogen  (cytosol)
   Genes: WP_017618269.1

18. Glycogen phosphorylase
   Glycogen + Phosphate -> D-Glucose 1-phosphate  (cytosol)
   Genes: WP_017621001.1

Genes: WP_017619926.1, WP_017619576.1, WP_017617276.1, WP_017619880.1, WP_017618070.1, WP_017617901.1, WP_017618839.1, WP_017621001.1, WP_017618269.1, WP_017617089.1, WP_017619054.1, WP_017619056.1, WP_017620227.1, WP_017621309.1, WP_017616743.1, WP_017621408.1, WP_017617837.1, WP_017618071.1, WP_017618005.1, WP_017618164.1, WP_017621908.1, WP_026126311.1, WP_033299873.1, WP_017619824.1, WP_017616905.1, WP_017618119.1, WP_017618072.1